Organism: Myroides phaeus. Proteins placed by automatic annotation (unreviewed entries).

Member: tRNA (guanine(46)-N(7))-methyltransferase (EC 2.1.1.33). Genes: trmB (SAMN05421818_11633, A0A1G8FF19)
  guanosine(46) in tRNA + S-adenosyl-L-methionine = N(7)-methylguanosine(46) in tRNA + S-adenosyl-L-homocysteine [RHEA:42708]

Pathway: N(7)-methylguanine-tRNA biosynthesis (trna modification) in Myroides phaeus.
